L-homocysteine biosynthesis in Moesziomyces aphidis

Class: Amino-acid biosynthesis. Proteins placed by automatic annotation (unreviewed entries).

Sub-pathway: L-homocysteine from S-adenosyl-L-homocysteine
Step 1 of 1: adenosylhomocysteinase (EC 3.13.2.1). Genes: PaG_01424 (W3VTS4)
  S-adenosyl-L-homocysteine + H2O = L-homocysteine + adenosine [RHEA:21708]
